Peptidoglycan recycling in Halostreptopolyspora alba

Class: Cell wall biogenesis. Proteins placed by automatic annotation (unreviewed entries).

Member: anhydro-N-acetylmuramic acid kinase (EC 2.7.1.170). Genes: anmK (EFW17_22925, A0A3N0DYA4)
  1,6-anhydro-N-acetyl-beta-muramate + ATP + H2O = N-acetyl-D-muramate 6-phosphate + ADP + H(+) [RHEA:24952]
